L-lysine biosynthesis via DAP pathway in Stakelama pacifica

Class: Amino-acid biosynthesis. Proteins placed by automatic annotation (unreviewed entries).

Sub-pathway: (S)-tetrahydrodipicolinate from L-aspartate
Step 1 of 4: aspartate kinase (EC 2.7.2.4). Genes: EV664_102266 (A0A4R6FUL6)
  L-aspartate + ATP = 4-phospho-L-aspartate + ADP [RHEA:23776]
Step 2 of 4: aspartate-semialdehyde dehydrogenase (EC 1.2.1.11). Genes: asd (EV664_11193, A0A4R6FF71)
  L-aspartate 4-semialdehyde + phosphate + NADP(+) = 4-phospho-L-aspartate + NADPH + H(+) [RHEA:24284]
Step 3 of 4: 4-hydroxy-tetrahydrodipicolinate synthase (EC 4.3.3.7). Genes: dapA (EV664_101272, A0A4R6FXI1)
  L-aspartate 4-semialdehyde + pyruvate = (2S,4S)-4-hydroxy-2,3,4,5-tetrahydrodipicolinate + H2O + H(+) [RHEA:34171]
Step 4 of 4: 4-hydroxy-tetrahydrodipicolinate reductase (EC 1.17.1.8). Genes: dapB (EV664_11736, A0A4R6FBB2)
  (S)-2,3,4,5-tetrahydrodipicolinate + NAD(+) + H2O = (2S,4S)-4-hydroxy-2,3,4,5-tetrahydrodipicolinate + NADH + H(+) [RHEA:35323]
  (S)-2,3,4,5-tetrahydrodipicolinate + NADP(+) + H2O = (2S,4S)-4-hydroxy-2,3,4,5-tetrahydrodipicolinate + NADPH + H(+) [RHEA:35331]

Sub-pathway: LL-2,6-diaminopimelate from (S)-tetrahydrodipicolinate (succinylase route)
Step 1 of 3: 2,3,4,5-tetrahydropyridine-2,6-dicarboxylate N-succinyltransferase (EC 2.3.1.117). Genes: dapD (EV664_102200, A0A4R6FWT2)
  (S)-2,3,4,5-tetrahydrodipicolinate + succinyl-CoA + H2O = (S)-2-succinylamino-6-oxoheptanedioate + CoA [RHEA:17325]
Step 3 of 3: succinyl-diaminopimelate desuccinylase (EC 3.5.1.18). Genes: dapE (EV664_11611, A0A4V3BSG9)
  N-succinyl-(2S,6S)-2,6-diaminopimelate + H2O = (2S,6S)-2,6-diaminopimelate + succinate [RHEA:22608]

Sub-pathway: DL-2,6-diaminopimelate from LL-2,6-diaminopimelate
Step 1 of 1: diaminopimelate epimerase (EC 5.1.1.7). Genes: dapF (EV664_10291, A0A4R6FWM8)
  (2S,6S)-2,6-diaminopimelate = meso-2,6-diaminopimelate [RHEA:15393]

Sub-pathway: L-lysine from DL-2,6-diaminopimelate
Step 1 of 1: diaminopimelate decarboxylase (EC 4.1.1.20). Genes: lysA (EV664_11717, A0A4R6FBI5)
  meso-2,6-diaminopimelate + H(+) = L-lysine + CO2 [RHEA:15101]
